Chromatin organisation > post-translational histone modification > PRC1 bifunctional histone ubiquitination and methylation reader complex > associated factors > methylation reader (Alfin)
Malus domestica, MapMan bin assignment (PLAZA 5.0)

Identifier: 12.3.6.2.2
Parent bin: Chromatin organisation > post-translational histone modification > PRC1 bifunctional histone ubiquitination and methylation reader complex > associated factors

Genes assigned to this bin (12):
MD12G1167600, MD02G1086000, MD04G1154200, MD08G1249900, MD07G1222500, MD15G1213200, MD15G1052900, MD15G1444600, MD17G1171200, MD09G1186300, MD08G1069100, MD01G1153500
